FAD biosynthesis in Phocicoccus schoeneichii

Class: Cofactor biosynthesis. Proteins placed by automatic annotation (unreviewed entries).

Sub-pathway: FAD from FMN
Step 1 of 1: FAD synthase (EC 2.7.7.2); riboflavin kinase (EC 2.7.1.26). Genes: ribF (JEOSCH030_01021, A0A6V7RGV4)
  FMN + ATP + H(+) = FAD + diphosphate [RHEA:17237]
  riboflavin + ATP = FMN + ADP + H(+) [RHEA:14357]
